Type IVB secretion/DNA transfer system in Flavonifractor plautii YL31

Genome GCF_001688625.2 (Clostridia); 1 of 7 orthologous groups present.

- DotG, Type IVB secretion/DNA transfer system protein DotG/IcmE, contains pentapeptide repeats (COG1357): A4U99_RS07935 (WP_065534568.1, 304 aa), A4U99_RS14290 (WP_065535222.1, 200 aa)
Not found in this genome: DotC (COG6034), DotD (COG6035), DotE (COG6036), DotF (COG6037), DotH (COG6038), DotN (COG6039)
